EMBL GEMs Chryseobacterium angstadtii KM: Lysine biosynthesis
Organism: Chryseobacterium angstadtii KM
4 reactions and 3 genes.
The model file names no subsystems; reactions are grouped by the subsystem or pathway that their identifiers have in BiGG, VMH, KEGG or MetaCyc, so a group may be only a fragment of its pathway.

reaction | equation | compartment | EC | gene rule | PMID
DHDPRx_r: Dihydrodipicolinate reductase (NADH) reversible | 2,3-Dihydrodipicolinate + H+ + NADH ⇌ NAD+ + 2,3,4,5-Tetrahydrodipicolinate | cytosol | 1.3.1.26 | WP_048508175.1 | -
THPAT: L-2,3,4,5-tetrahydrodipicolinate N2-acetyltransferase | Acetyl-CoA + H2O + 2,3,4,5-Tetrahydrodipicolinate → CoA + N-Acetyl-L-2-amino-6-oxopimelate | cytosol | 2.3.1.89 | WP_048505853.1 | -
ADAPAT: E N-acetyl-L,L-diaminopimelate aminotransferase | L-Glutamate + N-Acetyl-L-2-amino-6-oxopimelate ⇌ 2-Oxoglutarate + N6-Acetyl-LL-2,6-diaminoheptanedioate | cytosol | 2.6.1.- | WP_048506156.1 | -
DAPDA: N-acetyl-L,L-diaminopimelate deacetylase | H2O + N6-Acetyl-LL-2,6-diaminoheptanedioate ⇌ LL-2,6-Diaminoheptanedioate + Acetate | cytosol | 3.5.1.47 | - | -

Genes: WP_048506156.1, WP_048508175.1, WP_048505853.1